699240.12 (emmamglass/PATHGENN): Riboflavin metabolism
Organism: Candidatus Lachnocurva vaginae
3 reactions and 6 genes.
The model file names no subsystems; reactions are grouped by the subsystem or pathway that their identifiers have in BiGG, VMH, KEGG or MetaCyc, so a group may be only a fragment of its pathway.
Identifiers like tap:GZ22_16175 are KEGG genes, often of other species, which seem to stand in for this genome's matching genes.

- 5-Amino-6--5-phosphoribitylaminouracil + H2O → 4--1-D-Ribitylamino-5-aminouracil + Phosphate in the cytosol. 5-amino-6-(5-phosphoribitylamino)uracil phosphatase (EC 3.1.3.-, 3.1.3.104), encoded by tap:GZ22_16175 or stab:STABA_v1c02120 or trz:GWP43_13815 or pof:GS400_19460.
- ATP + Riboflavin ⇌ ADP + FMN in the cytosol. ATP:riboflavin 5'-phosphotransferase (EC 2.7.1.26), encoded by sbr:SY1_23010 or bfi:CIY_17870.
- ATP + FMN → PPi + FAD in the cytosol. ATP:FMN adenylyltransferase (EC 2.7.7.2), encoded by sbr:SY1_23010 or bfi:CIY_17870.

Genes: tap:GZ22_16175, stab:STABA_v1c02120, trz:GWP43_13815, pof:GS400_19460, sbr:SY1_23010, bfi:CIY_17870